Burkholderia multivorans 2017Y71078597II

Carbohydrate-active enzymes of this genome, by CAZy family (locus or protein name [GenBank protein]).
Taxonomy ID: 87883
Lineage: cellular organisms; Bacteria; Pseudomonadati; Pseudomonadota; Betaproteobacteria; Burkholderiales; Burkholderiaceae; Burkholderia; Burkholderia cepacia complex
Glycoside Hydrolases (GH) in 40 proteins; GlycosylTransferases (GT) in 67 proteins; Carbohydrate Esterases (CE) in 4 proteins; Carbohydrate-Binding Modules (CBM) in 10 proteins

GH3 (2): L0Z09_21785 [UQP15964.1]; L0Z09_10820 (NagZ) [UQP13251.1]
GH8 (1): L0Z09_09640 (BcsZ) [UQP13039.1]
GH13 (1): L0Z09_27715 (TreS) [UQP17835.1]
GH15 (2): L0Z09_27645 [UQP17821.1]; L0Z09_04370 [UQP15043.1]
GH23 (4): L0Z09_06970 [UQP15515.1]; L0Z09_01025 [UQP14404.1]; L0Z09_11910 [UQP13452.1]; L0Z09_17655 [UQP17069.1]
GH23+CBM50+CBM50 (1): L0Z09_10130 [UQP13123.1]
GH24 (3): L0Z09_06980 [UQP15517.1]; L0Z09_27420 [UQP17779.1]; L0Z09_11400 [UQP13359.1]
GH28 (2): L0Z09_16160 [UQP16793.1]; L0Z09_26950 [UQP18162.1]
GH37 (1): L0Z09_18745 (TreA) [UQP17276.1]
GH42 (1): L0Z09_16025 [UQP16769.1]
GH73 (1): L0Z09_01110 (FlgJ) [UQP14421.1]
GH77+GH13 (1): L0Z09_27735 (TreY) [UQP17839.1]
GH87 (2): L0Z09_18585 [UQP17685.1]; L0Z09_21735 [UQP15957.1]
GH102 (1): L0Z09_13770 [UQP13802.1]
GH103 (1): L0Z09_11240 (MltB) [UQP13331.1]
GH104 (1): L0Z09_05780 [UQP15304.1]
GH176 (1): L0Z09_18445 [UQP17218.1]
GHnc (6): L0Z09_20725 [UQP17644.1]; L0Z09_09705 [UQP13051.1]; L0Z09_00030 [UQP14219.1]; L0Z09_18850 [UQP17296.1]; L0Z09_15330 [UQP14092.1]; L0Z09_07225 (MltG) [UQP15562.1]
GHnc+GH13 (1): L0Z09_27710 [UQP17834.1]
GT1 (1): L0Z09_24195 [UQP16406.1]
GT2 (14): L0Z09_09615 (BcsA) [UQP13034.1]; L0Z09_07390 [UQP15594.1]; L0Z09_21860 [UQP15978.1]; L0Z09_12155 [UQP13498.1]; L0Z09_22240 (PgaC) [UQP16050.1]; L0Z09_12110 [UQP13491.1]; L0Z09_12150 [UQP13497.1]; L0Z09_16325 [UQP16824.1]; L0Z09_27955 [UQP17882.1]; L0Z09_27930 [UQP17877.1]; L0Z09_00435 [UQP14294.1]; L0Z09_12175 [UQP13501.1]; L0Z09_23740 [UQP16323.1]; L0Z09_04455 [UQP15732.1]
GT2+GH26 (1): L0Z09_18885 [UQP17303.1]
GT4 (17): L0Z09_27910 [UQP17874.1]; L0Z09_10700 [UQP13233.1]; L0Z09_07265 [UQP15570.1]; L0Z09_04635 [UQP15092.1]; L0Z09_15505 [UQP14123.1]; L0Z09_23725 [UQP16320.1]; L0Z09_27945 [UQP17880.1]; L0Z09_21745 [UQP15959.1]; L0Z09_12170 (fragment) [UQP13500.1]; L0Z09_04445 [UQP15057.1]; L0Z09_12165 (fragment) [UQP15777.1]; L0Z09_04430 [UQP15055.1]; L0Z09_21165 [UQP15854.1]; L0Z09_21755 [UQP15961.1]; L0Z09_21740 [UQP15958.1]; L0Z09_23720 [UQP16319.1]; L0Z09_12115 [UQP13492.1]
GT9 (9): L0Z09_27505 [UQP17795.1]; L0Z09_11740 (WaaC) [UQP13420.1]; L0Z09_27495 [UQP17793.1]; L0Z09_04435 [UQP15056.1]; L0Z09_04450 [UQP15058.1]; L0Z09_02935 (WaaF) [UQP14768.1]; L0Z09_27965 [UQP17884.1]; L0Z09_12095 (WaaC) [UQP13488.1]; L0Z09_27950 [UQP17881.1]
GT19 (1): L0Z09_06310 (LpxB) [UQP15396.1]
GT20 (3): L0Z09_20710 (OtsA) [UQP17641.1]; L0Z09_04115 (OtsA) [UQP14993.1]; L0Z09_10710 (OtsA) [UQP13235.1]
GT21 (1): L0Z09_10650 (HpnI) [UQP13223.1]
GT28 (1): L0Z09_13645 (MurG) [UQP13782.1]
GT30 (1): L0Z09_12085 (WaaA) [UQP13486.1]
GT41 (1): L0Z09_15565 [UQP14135.1]
GT51 (7): L0Z09_14810 [UQP13999.1]; L0Z09_20275 (PbpC) [UQP17561.1]; L0Z09_21075 [UQP15838.1]; L0Z09_13375 (MtgA) [UQP13731.1]; L0Z09_16770 [UQP16904.1]; L0Z09_17385 [UQP17017.1]; L0Z09_06655 [UQP15457.1]
GT83 (1): L0Z09_07405 [UQP15597.1]
GT104 (1): L0Z09_10805 (EarP) [UQP13248.1]
GT119 (2): L0Z09_13650 (FtsW) [UQP13783.1]; L0Z09_00585 (RodA) [UQP14321.1]
GT121 (2): L0Z09_00440 [UQP14295.1]; L0Z09_04440 [UQP15731.1]
GTnc (2): L0Z09_23735 [UQP16322.1]; L0Z09_27500 [UQP17794.1]
GTnc+GT2 (1): L0Z09_12180 [UQP13502.1]
CE4 (1): L0Z09_06585 (PuuE) [UQP15444.1]
CE4+GH153 (1): L0Z09_22235 (PgaB) [UQP16049.1]
CE9 (1): L0Z09_02070 (NagA) [UQP14605.1]
CE11 (1): L0Z09_13610 (LpxC) [UQP13775.1]
CBM32 (1): L0Z09_17830 [UQP17103.1]
CBM48+GH13 (2): L0Z09_27725 (GlgX) [UQP17837.1]; L0Z09_27730 (TreZ) [UQP17838.1]
CBM50 (5): L0Z09_20060 [UQP17519.1]; L0Z09_23170 [UQP16220.1]; L0Z09_07590 [UQP15633.1]; L0Z09_07290 (LysM) [UQP15575.1]; L0Z09_09875 [UQP13075.1]
CBMnc+GH13 (1): L0Z09_27720 (GlgB) [UQP17836.1]